# Valine, leucine and isoleucine degradation - Pseudarthrobacter sulfonivorans
KEGG pathway psul00280
Organism: Pseudarthrobacter sulfonivorans (Prokaryotes > Bacteria > Actinomycetota > Pseudarthrobacter)
The steps and any description are KEGG's general ones. This genome's genes are matched to them by orthology.
Class: Metabolism > Amino acid metabolism

[Leucine degradation, leucine => acetoacetate + acetyl-CoA (module M00036, complete in this genome)]
1. L-Leucine <=> 4-Methyl-2-oxopentanoate. L-Leucine + 2-Oxoglutarate <=> 4-Methyl-2-oxopentanoate + L-Glutamate (R01090, EC 2.6.1.42). Catalysed by branched-chain amino acid aminotransferase: AU252_19160.
2. 4-Methyl-2-oxopentanoate + Enzyme N6-(lipoyl)lysine => [Dihydrolipoyllysine-residue (2-methylpropanoyl)transferase] S-(3-methylbutanoyl)dihydrolipoyllysine. 4-Methyl-2-oxopentanoate + Thiamin diphosphate <=> 3-Methyl-1-hydroxybutyl-ThPP + CO2 (R07601, EC 1.2.4.4). Catalysed by 2-oxoisovalerate dehydrogenase E1 component subunit alpha: AU252_10880, AU252_15590, AU252_03450; 2-oxoisovalerate dehydrogenase E1 component subunit beta: AU252_03445, AU252_10885, AU252_15595. Then: 3-Methyl-1-hydroxybutyl-ThPP + Enzyme N6-(lipoyl)lysine <=> [Dihydrolipoyllysine-residue (2-methylpropanoyl)transferase] S-(3-methylbutanoyl)dihydrolipoyllysine + Thiamin diphosphate (R07602, EC 1.2.4.4). Catalysed by 2-oxoisovalerate dehydrogenase E1 component subunit alpha: AU252_10880, AU252_15590, AU252_03450; 2-oxoisovalerate dehydrogenase E1 component subunit beta: AU252_03445, AU252_10885, AU252_15595.
3. [Dihydrolipoyllysine-residue (2-methylpropanoyl)transferase] S-(3-methylbutanoyl)dihydrolipoyllysine => 3-Methylbutanoyl-CoA + Enzyme N6-(dihydrolipoyl)lysine. 3-Methylbutanoyl-CoA + Enzyme N6-(dihydrolipoyl)lysine <=> CoA + [Dihydrolipoyllysine-residue (2-methylpropanoyl)transferase] S-(3-methylbutanoyl)dihydrolipoyllysine (R04097, EC 2.3.1.168). Catalysed by 2-oxoisovalerate dehydrogenase E2 component (dihydrolipoyl transacylase): AU252_15600, AU252_03440, AU252_10890.
4. Enzyme N6-(dihydrolipoyl)lysine => Enzyme N6-(lipoyl)lysine. Enzyme N6-(dihydrolipoyl)lysine + NAD+ <=> Enzyme N6-(lipoyl)lysine + NADH + H+ (R07618, EC 1.8.1.4). Catalysed by dihydrolipoyl dehydrogenase: AU252_02335.
5. From the product of step 3: 3-Methylbutanoyl-CoA => 3-Methylcrotonyl-CoA. 3-Methylbutanoyl-CoA + FAD <=> 3-Methylcrotonyl-CoA + FADH2 (R04095, EC 1.3.8.7). Catalysed by acyl-CoA dehydrogenase: AU252_00805, AU252_01330, AU252_01455.
6. 3-Methylcrotonyl-CoA => 3-Methylglutaconyl-CoA. ATP + 3-Methylcrotonyl-CoA + HCO3- <=> ADP + Orthophosphate + 3-Methylglutaconyl-CoA (R04138, EC 6.4.1.4). Catalysed by 3-methylcrotonyl-CoA carboxylase alpha subunit: AU252_03425, AU252_00695; 3-methylcrotonyl-CoA carboxylase beta subunit: AU252_01375, AU252_00690, AU252_03430.
7. 3-Methylglutaconyl-CoA <=> (S)-3-Hydroxy-3-methylglutaryl-CoA. (S)-3-Hydroxy-3-methylglutaryl-CoA <=> 3-Methylglutaconyl-CoA + H2O (R02085, EC 4.2.1.18). Catalysed by methylglutaconyl-CoA hydratase: AU252_00825.
8. (S)-3-Hydroxy-3-methylglutaryl-CoA => Acetoacetate. (S)-3-Hydroxy-3-methylglutaryl-CoA <=> Acetyl-CoA + Acetoacetate (R01360, EC 4.1.3.4). Catalysed by hydroxymethylglutaryl-CoA lyase: AU252_01285, AU252_01445, AU252_01575.

[Further reactions]
  Propanoyl-CoA => (S)-Methylmalonyl-CoA. ATP + Propanoyl-CoA + HCO3- <=> ADP + Orthophosphate + (S)-Methylmalonyl-CoA (R01859, EC 6.4.1.3). Catalysed by acetyl-CoA/propionyl-CoA/long-chain acyl-CoA carboxylase, biotin carboxylase, biotin carboxyl carrier protein: AU252_01380, AU252_09860, AU252_03875; propionyl-CoA/long-chain acyl-CoA carboxylase carboxyl transferase subunit: AU252_03835.
  3-Methyl-2-oxobutanoic acid + Thiamin diphosphate => 2-Methyl-1-hydroxypropyl-ThPP. 3-Methyl-2-oxobutanoic acid + Thiamin diphosphate <=> 2-Methyl-1-hydroxypropyl-ThPP + CO2 (R07599, EC 1.2.4.4). Catalysed by 2-oxoisovalerate dehydrogenase E1 component subunit alpha: AU252_10880, AU252_15590, AU252_03450; 2-oxoisovalerate dehydrogenase E1 component subunit beta: AU252_03445, AU252_10885, AU252_15595.
  2-Methyl-1-hydroxypropyl-ThPP + Enzyme N6-(lipoyl)lysine <=> [Dihydrolipoyllysine-residue (2-methylpropanoyl)transferase] S-(2-methylpropanoyl)dihydrolipoyllysine + Thiamin diphosphate (R07600, EC 1.2.4.4). Catalysed by 2-oxoisovalerate dehydrogenase E1 component subunit alpha: AU252_10880, AU252_15590, AU252_03450; 2-oxoisovalerate dehydrogenase E1 component subunit beta: AU252_03445, AU252_10885, AU252_15595.
  (S)-3-Methyl-2-oxopentanoic acid + Thiamin diphosphate => 2-Methyl-1-hydroxybutyl-ThPP. (S)-3-Methyl-2-oxopentanoic acid + Thiamin diphosphate <=> 2-Methyl-1-hydroxybutyl-ThPP + CO2 (R07603, EC 1.2.4.4). Catalysed by 2-oxoisovalerate dehydrogenase E1 component subunit alpha: AU252_10880, AU252_15590, AU252_03450; 2-oxoisovalerate dehydrogenase E1 component subunit beta: AU252_03445, AU252_10885, AU252_15595.
  Enzyme N6-(lipoyl)lysine + 2-Methyl-1-hydroxybutyl-ThPP => [Dihydrolipoyllysine-residue (2-methylpropanoyl)transferase] S-(2-methylbutanoyl)dihydrolipoyllysine + Thiamin diphosphate. 2-Methyl-1-hydroxybutyl-ThPP + Enzyme N6-(lipoyl)lysine <=> [Dihydrolipoyllysine-residue (2-methylpropanoyl)transferase] S-(2-methylbutanoyl)dihydrolipoyllysine + Thiamin diphosphate (R07604, EC 1.2.4.4). Catalysed by 2-oxoisovalerate dehydrogenase E1 component subunit alpha: AU252_10880, AU252_15590, AU252_03450; 2-oxoisovalerate dehydrogenase E1 component subunit beta: AU252_03445, AU252_10885, AU252_15595.
  [Dihydrolipoyllysine-residue (2-methylpropanoyl)transferase] S-(2-methylbutanoyl)dihydrolipoyllysine => (S)-2-Methylbutanoyl-CoA + Enzyme N6-(dihydrolipoyl)lysine. (S)-2-Methylbutanoyl-CoA + Enzyme N6-(dihydrolipoyl)lysine <=> CoA + [Dihydrolipoyllysine-residue (2-methylpropanoyl)transferase] S-(2-methylbutanoyl)dihydrolipoyllysine (R03174, EC 2.3.1.168). Catalysed by 2-oxoisovalerate dehydrogenase E2 component (dihydrolipoyl transacylase): AU252_15600, AU252_03440, AU252_10890.
  (S)-2-Methylbutanoyl-CoA => 2-Methylbut-2-enoyl-CoA. (S)-2-Methylbutanoyl-CoA + Acceptor <=> 2-Methylbut-2-enoyl-CoA + Reduced acceptor (R03172, EC 1.3.8.5, 1.3.8.7). Catalysed by acyl-CoA dehydrogenase: AU252_00805, AU252_01330, AU252_01455; short-chain 2-methylacyl-CoA dehydrogenase: AU252_01515, AU252_00840, AU252_03420.
  2-Methylbut-2-enoyl-CoA => (2S,3S)-3-Hydroxy-2-methylbutanoyl-CoA. (2S,3S)-3-Hydroxy-2-methylbutanoyl-CoA <=> 2-Methylbut-2-enoyl-CoA + H2O (R04204, EC 4.2.1.17). Catalysed by enoyl-CoA hydratase: AU252_07800.
  2-Methylacetoacetyl-CoA => Propanoyl-CoA + Acetyl-CoA. Propanoyl-CoA + Acetyl-CoA <=> CoA + 2-Methylacetoacetyl-CoA (R00927, EC 2.3.1.16). Catalysed by acetyl-CoA acyltransferase: AU252_02125, AU252_00950.
  Acetyl-CoA <=> Acetoacetyl-CoA. 2 Acetyl-CoA <=> CoA + Acetoacetyl-CoA (R00238, EC 2.3.1.16, 2.3.1.9). Catalysed by acetyl-CoA C-acetyltransferase: AU252_00710, AU252_00785, AU252_01510, AU252_01610, AU252_11785, AU252_07735, AU252_16800, AU252_21740, AU252_21890; acetyl-CoA acyltransferase: AU252_02125, AU252_00950.
  [Dihydrolipoyllysine-residue (2-methylpropanoyl)transferase] S-(2-methylpropanoyl)dihydrolipoyllysine => 2-Methylpropanoyl-CoA + Enzyme N6-(dihydrolipoyl)lysine. 2-Methylpropanoyl-CoA + Enzyme N6-(dihydrolipoyl)lysine <=> CoA + [Dihydrolipoyllysine-residue (2-methylpropanoyl)transferase] S-(2-methylpropanoyl)dihydrolipoyllysine (R02662, EC 2.3.1.168). Catalysed by 2-oxoisovalerate dehydrogenase E2 component (dihydrolipoyl transacylase): AU252_15600, AU252_03440, AU252_10890.
  2-Methylpropanoyl-CoA => 2-Methylprop-2-enoyl-CoA. 2-Methylpropanoyl-CoA + Acceptor <=> 2-Methylprop-2-enoyl-CoA + Reduced acceptor (R02661, EC 1.3.8.5, 1.3.8.7). Catalysed by acyl-CoA dehydrogenase: AU252_00805, AU252_01330, AU252_01455; short-chain 2-methylacyl-CoA dehydrogenase: AU252_01515, AU252_00840, AU252_03420.
  2-Methylprop-2-enoyl-CoA => (S)-3-Hydroxyisobutyryl-CoA. 2-Methylprop-2-enoyl-CoA + H2O <=> (S)-3-Hydroxyisobutyryl-CoA (R04224, EC 4.2.1.17). Catalysed by enoyl-CoA hydratase: AU252_07800.
  (S)-3-Hydroxyisobutyrate <=> (S)-Methylmalonate semialdehyde. (S)-3-Hydroxyisobutyrate + NAD+ <=> (S)-Methylmalonate semialdehyde + NADH + H+ (R05066, EC 1.1.1.31). Catalysed by 3-hydroxyisobutyrate dehydrogenase: AU252_07805, AU252_08425.
  (S)-Methylmalonate semialdehyde => Methylmalonate. (S)-Methylmalonate semialdehyde + NAD+ + H2O <=> Methylmalonate + NADH + H+ (R03869, EC 1.2.1.3). Catalysed by aldehyde dehydrogenase (NAD+): AU252_01465, AU252_01555, AU252_12555.
  3-Methylcrotonyl-CoA <=> 3-Hydroxyisovaleryl-CoA. 3-Hydroxyisovaleryl-CoA <=> 3-Methylcrotonyl-CoA + H2O (R04137, EC 4.2.1.17). Catalysed by enoyl-CoA hydratase: AU252_07800.
  Acetoacetate <=> Acetoacetyl-CoA. Succinyl-CoA + Acetoacetate <=> Succinate + Acetoacetyl-CoA (R00410, EC 2.8.3.5). Catalysed by 3-oxoacid CoA-transferase subunit A: AU252_07725, AU252_03415; 3-oxoacid CoA-transferase subunit B: AU252_07730, AU252_03410.
  L-Valine <=> 3-Methyl-2-oxobutanoic acid. L-Valine + 2-Oxoglutarate <=> 3-Methyl-2-oxobutanoic acid + L-Glutamate (R01214, EC 2.6.1.42). Catalysed by branched-chain amino acid aminotransferase: AU252_19160.
  2-Methyl-3-oxopropanoate => Propanoyl-CoA. 2-Methyl-3-oxopropanoate + CoA + NAD+ <=> Propanoyl-CoA + CO2 + NADH + H+ (R00922, EC 1.2.1.27). Catalysed by malonate-semialdehyde dehydrogenase (acetylating) / methylmalonate-semialdehyde dehydrogenase: AU252_07815.
  L-Isoleucine <=> (S)-3-Methyl-2-oxopentanoic acid. L-Isoleucine + 2-Oxoglutarate <=> (S)-3-Methyl-2-oxopentanoic acid + L-Glutamate (R02199, EC 2.6.1.42). Catalysed by branched-chain amino acid aminotransferase: AU252_19160.
  L-3-Aminoisobutanoate <=> (S)-Methylmalonate semialdehyde. L-3-Aminoisobutanoate + 2-Oxoglutarate <=> (S)-Methylmalonate semialdehyde + L-Glutamate (R04188, EC 2.6.1.22). Catalysed by 4-aminobutyrate aminotransferase / (S)-3-amino-2-methylpropionate transaminase / 5-aminovalerate transaminase: AU252_16125.

[Modules complete in this genome]
  Leucine degradation, leucine => acetoacetate + acetyl-CoA (M00036)
